Arginine and proline metabolism in Paenibacillus sp JDR 2
Subsystem of AGORA2 Paenibacillus sp JDR 2, a genome-scale metabolic model of Paenibacillus sp JDR 2, version 2.01. It holds 30 reactions and 45 genes.
Reactions are grouped by the subsystem they have in other AGORA2 strains.

1. 5-deoxyadenosine nuclosidase
   5-Deoxyadenosine + H2O -> 5-deoxyribose + Adenine  (cytoplasm)

2. acetylornithine transaminase, EC 2.6.1.11
   N(2)-acetyl-L-ornithine + 2-Oxoglutarate <-> 2-acetamido-5-oxopentanoate + L-glutamate  (cytoplasm)
   Genes: PJDR2_RS28885 or PJDR2_RS07095

3. glutamate 5-kinase, EC 2.7.2.11
   ATP + L-glutamate -> ADP + L-Glutamate 5-phosphate  (cytoplasm)
   Genes: PJDR2_RS12545

4. Glutamate-5-semialdehyde dehydrogenase, reversible, EC 1.2.1.41
   L-Glutamate 5-phosphate + H+ + NADPH <-> L-Glutamate 5-semialdehyde + NADP+ + phosphate  (cytoplasm)
   Genes: PJDR2_RS12540

5. ornithine transacetylase, EC 2.3.1.35
   N(2)-acetyl-L-ornithine + L-glutamate <-> N-acetyl-L-glutamate(2-) + Ornithine  (cytoplasm)
   Genes: PJDR2_RS28895

6. acetylglutamate kinase, EC 2.7.2.8
   N-acetyl-L-glutamate(2-) + ATP -> N-acetyl-L-gamma-glutamyl phosphate(3-) + ADP  (cytoplasm)
   Genes: PJDR2_RS28890

7. ornithine cyclodeaminase, EC 4.3.1.12
   Ornithine -> Ammonium + L-proline  (cytoplasm)
   Genes: PJDR2_RS03175 or PJDR2_RS26090

8. L-ProlineNADP+ 5-oxidoreductase, EC 1.5.1.2
   NADP+ + L-proline <-> 1-Pyrroline-5-carboxylate + 2 H+ + NADPH  (cytoplasm)
   Genes: PJDR2_RS12535

9. L-Proline,2-oxoglutarate:oxygen oxidoreductase (4-hydroxylating), EC 1.14.11.2
   2-Oxoglutarate + O2 + L-proline -> trans-4-hydroxy-L-proline + CO2 + Succinate  (cytoplasm)
   Genes: PJDR2_RS03005

10. Proline dehydrogenase (trans-4-Hydroxy-L-proline), EC 1.5.99.8
   trans-4-hydroxy-L-proline + FAD <-> L-1-Pyrroline-3-hydroxy-5-carboxylate + FADH2 + H+  (cytoplasm)
   Genes: PJDR2_RS20625 or PJDR2_RS26825

11. L-ProlineNAD+ 5-Oxidoreductase, EC 1.5.1.2, 1.5.99.8
   NAD+ + L-proline -> 1-Pyrroline-5-carboxylate + 2 H+ + NADH  (cytoplasm)
   Genes: PJDR2_RS12535

12. Proline Dehydrogenase, EC 1.5.-.-, 1.5.99.8
   FAD + L-proline -> 1-Pyrroline-5-carboxylate + FADH2 + H+  (cytoplasm)
   Genes: PJDR2_RS20625 or PJDR2_RS26825

13. ornithine transaminase, EC 2.6.1.13
   2-Oxoglutarate + Ornithine -> L-Glutamate 5-semialdehyde + L-glutamate  (cytoplasm)
   Genes: PJDR2_RS19660

14. Adenosylmethionine Decarboxylase, EC 4.1.1.50
   S-Adenosyl-L-methionine + H+ -> S-Adenosylmethioninamine + CO2  (cytoplasm)
   Genes: PJDR2_RS27225 or PJDR2_RS22365

15. allophanate hydrolase, EC 3.5.1.54
   Allophanate + H2O + 3 H+ -> 2 CO2 + 2 Ammonium  (cytoplasm)
   Genes: PJDR2_RS24750 or PJDR2_RS14215 or (PJDR2_RS07160 and PJDR2_RS07165)

16. amidase, EC 3.5.1.4
   4-Guanidinobutanamide + H2O -> 4-Guanidinobutanoate + Ammonium  (cytoplasm)
   Genes: PJDR2_RS12560

17. amidase, EC 3.5.1.4
   H2O + 2-Phenylacetamide -> Ammonium + phenylacetate  (cytoplasm)
   Genes: PJDR2_RS12560

18. amidase, EC 3.5.1.4
   Acetamide + H2O -> Acetate + Ammonium  (cytoplasm)
   Genes: PJDR2_RS12560

19. amidase, EC 3.5.1.4
   Acrylamide + H2O -> acrylate + Ammonium  (cytoplasm)
   Genes: PJDR2_RS12560

20. arginine decarboxylase, EC 4.1.1.19
   L-arginine + H+ -> agmatinium(2+) + CO2  (cytoplasm)
   Genes: PJDR2_RS19240

21. Agmantine deiminase, EC 3.5.3.12
   agmatinium(2+) + H2O -> N-Carbamoylputrescine + Ammonium  (cytoplasm)
   Genes: PJDR2_RS01240

22. L-Erythro-4-Hydroxyglutamate:2-Oxoglutarate Aminotransferase, EC 2.6.1.1
   2-Oxoglutarate + erythro-4-hydroxy-L-glutamate(1-) -> 4-hydroxy-2-oxoglutarate(2-) + L-glutamate  (cytoplasm)
   Genes: PJDR2_RS27005 or PJDR2_RS10050 or PJDR2_RS16145 or PJDR2_RS07315 or PJDR2_RS07420 or PJDR2_RS26995 or PJDR2_RS07335 or PJDR2_RS24010 or PJDR2_RS02885 or PJDR2_RS14140

23. 2-dehydro-3-deoxy-phosphogluconate aldolase, EC 4.1.2.14
   4-hydroxy-2-oxoglutarate(2-) <-> glyoxylate + Pyruvate  (cytoplasm)
   Genes: (PJDR2_RS25840 or PJDR2_RS03955) and (PJDR2_RS25840 or PJDR2_RS03955)

24. methylthioadenosine nucleosidase, EC 3.2.2.16
   5-Methylthioadenosine + H2O -> 5-Methylthio-D-ribose + Adenine  (cytoplasm)
   Genes: PJDR2_RS19135 and PJDR2_RS19135

25. 5-methylthioribose kinase, EC 2.7.1.100
   5-Methylthio-D-ribose + ATP -> 5-Methylthio-5-deoxy-D-ribose 1-phosphate + ADP + H+  (cytoplasm)
   Genes: PJDR2_RS23275

26. 5-Methylthioribose-1-Phosphate Isomerase, EC 5.3.1.23
   5-Methylthio-5-deoxy-D-ribose 1-phosphate <-> 5-Methylthio-5-deoxy-D-ribulose 1-phosphate  (cytoplasm)
   Genes: PJDR2_RS23280

27. 5-Methylthio-5-Deoxy-D-Ribulose 1-Phosphate Dehydratase, EC 4.2.1.109
   5-Methylthio-5-deoxy-D-ribulose 1-phosphate -> 2,3-diketo-5-methylthio-1-phosphopentane + H2O  (cytoplasm)
   Genes: PJDR2_RS12520

28. Nitric Oxide Synthase (Intermediate Forming), EC 1.14.13.39
   L-arginine + H+ + NADPH + O2 -> H2O + NADP+ + N-(omega)-Hydroxyarginine  (cytoplasm)
   Genes: PJDR2_RS16840

29. N-(omega)-Hydroxyarginine,NADPH:oxygen oxidoreductase (nitric-oxide-forming), EC 1.14.13.165
   NADPH + 2 N-(omega)-Hydroxyarginine + 2 O2 -> 2 L-citrulline + 2 H2O + H+ + NADP+ + 2 Nitric oxide  (cytoplasm)
   Genes: PJDR2_RS16840

30. urease, EC 3.5.1.5
   H2O + 2 H+ + Urea -> CO2 + 2 Ammonium  (cytoplasm)
   Genes: (PJDR2_RS21810 and PJDR2_RS21805 and PJDR2_RS21800) or (PJDR2_RS21785 and PJDR2_RS21790 and PJDR2_RS21795 and unknown gene)

Genes: PJDR2_RS28890, PJDR2_RS28885, PJDR2_RS07095, PJDR2_RS27225, PJDR2_RS22365, PJDR2_RS01240, PJDR2_RS24750, PJDR2_RS14215, PJDR2_RS07160, PJDR2_RS07165, PJDR2_RS12560, PJDR2_RS19240, PJDR2_RS25840, PJDR2_RS03955, PJDR2_RS27005, PJDR2_RS10050, PJDR2_RS16145, PJDR2_RS07315, PJDR2_RS07420, PJDR2_RS26995, PJDR2_RS07335, PJDR2_RS24010, PJDR2_RS02885, PJDR2_RS14140, PJDR2_RS12540, PJDR2_RS12545, PJDR2_RS12520, PJDR2_RS19135, PJDR2_RS23280, PJDR2_RS23275, PJDR2_RS16840, PJDR2_RS03175, PJDR2_RS26090, PJDR2_RS19660, PJDR2_RS28895, PJDR2_RS12535, PJDR2_RS03005, PJDR2_RS20625, PJDR2_RS26825, PJDR2_RS21810, PJDR2_RS21805, PJDR2_RS21800, PJDR2_RS21785, PJDR2_RS21790, PJDR2_RS21795